Organism: Tarenaya hassleriana
Source: PlantRegMap
Method: promoter motif matches that lie in conserved elements or pass the FunTFBS conservation filter

Targets with a functional binding site (FunTFBS) (18):
LOC104798473 LOC104798475 LOC104822947 LOC104805865 LOC104802196 LOC104820584 LOC104807078 LOC104804864 LOC104808681 LOC104800668 LOC104817463 LOC104803616 LOC104823628 LOC104825047 LOC104808857 LOC104802856 LOC104825853 LOC104817799

Targets with a motif in a conserved element (101):
LOC104826648, LOC104812705, LOC104798589, LOC104812373, LOC104805815, LOC104822406, LOC104817365, LOC104801307, LOC104811987, LOC104799482, LOC104799907, LOC104808900, LOC104802517, LOC104815592, LOC104825668, LOC104826818, LOC104816593, LOC104817459, LOC104811127, LOC104826006, LOC104799861, LOC104808364, LOC104809516, LOC104812463, LOC104818999,
LOC104810980, LOC104800115, LOC104799872, LOC104802168, LOC104803417, LOC104817760, LOC104816176, LOC104805846, LOC104807563, LOC104812692, LOC104809969, LOC104804375, LOC104806313, LOC104813228, LOC104826819, LOC104812995, LOC104807566, TRNAL-UAG, LOC104821945, LOC104811578, LOC104802288, LOC104814117, LOC104813577, LOC104824541, TRNAV-AAC,
LOC104819992, LOC104816883, LOC104806446, LOC104819400, LOC104804642, LOC104807795, LOC104799824, LOC104821239, LOC104802930, LOC104799717, LOC104801291, LOC104827448, LOC104812828, LOC104802701, LOC104812925, LOC104802862, LOC104813617, LOC104812716, LOC104810557, LOC104819311, LOC104825657, LOC104812255, LOC104824002, LOC104807501, LOC104812974,
LOC104822389, LOC104823033, LOC104821070, LOC104821988, LOC104820743, LOC104822466, LOC104819855, LOC104802798, LOC104820145, LOC104807392, LOC104816049, LOC104804380, LOC104799392, LOC104811989, LOC104824542, LOC104815561, LOC104809515, LOC104825066, LOC104813051, LOC104808058, LOC104805302, LOC104819554, LOC104819247, LOC104802257, LOC104808721,
LOC104799884

Regulon: LOC104813409 targets
Product: transcription factor RF2b-like
